GABAergic synapse - Artibeus jamaicensis (Jamaican fruit-eating bat)
KEGG pathway ajm04727
Organism: Artibeus jamaicensis (Jamaican fruit-eating bat) (Eukaryotes > Animals > Mammals > Chiroptera)
The steps and any description are KEGG's general ones. This genome's genes are matched to them by orthology.
Class: Organismal Systems > Nervous system

Gamma aminobutyric acid (GABA) is the most abundant inhibitory neurotransmitter in the mammalian central nervous system (CNS). When released in the synaptic cleft, GABA binds to three major classes of receptors: GABAA, GABAB, and GABAC receptors. GABAA and GABAC receptors are ionotropic and mediate fast GABA responses by triggering chloride channel openings, while GABAB receptors are metabotropic and mediate slower GABA responses by activating G-proteins and influencing second messenger systems. GABAA receptors, the major sites for fast inhibitory neurotransmission in the CNS, are regulated by phosphorylation mechanisms, affecting both their functional properties and their cell surface mobility and trafficking. GABA release by the presynaptic terminal is negatively regulated by GABAB autoreceptors, and is cleared from the extracellular space by GABA transporters (GATs) located either on the presynaptic terminal or neighboring glial cells.

Interactions and regulation (reference wiring, genes placed by orthology):
Key: -> activation, -| inhibition, => induced expression, =| repressed expression, --- binding, -+- dissociation, ..> indirect effect, -/- lost interaction, ... state change.
TRAK2 --- GABRA5 group (GABRA5, GABRA3, GABRA4, GABRA1, GABRA6, GABRA2, GABRB3, GABRB2, GABRB1, GABRD, GABRG2, GABRG3, GABRG1, GABRP, GABRQ)
GABRA5 group --- PLCL1
GABRA5 group --- HAP1
GABARAP/GABARAPL2/GABARAPL1 --- GABRA5 group
GABRA5 group --- NSF
4-Aminobutanoate -> GABBR2/GABBR1; GABRA5 group; GABRR2/GABRR1
GABBR2/GABBR1 -> GNAI2 group (GNAI2, GNAI1, GNAI3, GNAO1, GNB1, GNB2, GNB3, GNB4, GNB5, GNG2, GNG3, GNG4, GNG5, GNG7, GNG8, GNG10, GNG11, GNG12, GNG13, GNGT1, GNGT2, 119049544 [GNG12], 119049645 [GNG12])
GNAI2 group -| ADCY1 group (ADCY1, ADCY2, ADCY3, ADCY4, ADCY5, ADCY6, ADCY7, ADCY8, ADCY9); CACNA1A/CACNA1B
ADCY1 group -> 3',5'-Cyclic AMP
3',5'-Cyclic AMP -> PRKACB/PRKACA
GABRA5 group --- GPHN
GNAI2 group -> KCNJ6
GNAI2 group -| CACNA1A group (CACNA1A, CACNA1B, CACNA1C, CACNA1D, CACNA1F, CACNA1S)

Genes:
SLC38A1 (119061700): sodium-coupled neutral amino acid transporter 1 [K14990]
SLC38A2 (119049877): sodium-coupled neutral amino acid transporter 2 [K14207]
GLS2 (119040311): glutaminase liver isoform, mitochondrial isoform X1 [K01425; EC 3.5.1.2]
GLS (119062094): glutaminase kidney isoform, mitochondrial isoform X1 [K01425; EC 3.5.1.2]
GAD1 (119044936): glutamate decarboxylase 1 [K01580; EC 4.1.1.15]
GAD2 (119050159): glutamate decarboxylase 2 isoform X1 [K01580; EC 4.1.1.15]
119050701: glutamate decarboxylase [K01580; EC 4.1.1.15]
SLC32A1 (119063290): vesicular inhibitory amino acid transporter [K15015]
119048654: vacuolar amino acid transporter 1-like [K15015]
119049875: vesicular inhibitory amino acid transporter-like [K15015]
ABAT (119041358): 4-aminobutyrate aminotransferase, mitochondrial [K13524; EC 2.6.1.19, 2.6.1.22]
GABRA5 (119039863): gamma-aminobutyric acid receptor subunit alpha-5 [K05175]
GABRA3 (119040358): gamma-aminobutyric acid receptor subunit alpha-3 [K05175]
GABRA4 (119046076): gamma-aminobutyric acid receptor subunit alpha-4 isoform X1 [K05175]
GABRA1 (119046611): gamma-aminobutyric acid receptor subunit alpha-1 isoform X1 [K05175]
GABRA6 (119046615): gamma-aminobutyric acid receptor subunit alpha-6 [K05175]
GABRA2 (119054041): gamma-aminobutyric acid receptor subunit alpha-2 isoform X1 [K05175]
GABRB3 (119039862): gamma-aminobutyric acid receptor subunit beta-3 isoform X1 [K05181]
GABRB2 (119046610): gamma-aminobutyric acid receptor subunit beta-2 [K05181]
GABRB1 (119063567): gamma-aminobutyric acid receptor subunit beta-1 [K05181]
GABRG2 (119039300): gamma-aminobutyric acid receptor subunit gamma-2 isoform X1 [K05186]
GABRG3 (119039859): gamma-aminobutyric acid receptor subunit gamma-3 [K05186]
GABRG1 (119054042): gamma-aminobutyric acid receptor subunit gamma-1 [K05186]
GABRD (119050578): gamma-aminobutyric acid receptor subunit delta [K05184]
GABRQ (119040365): gamma-aminobutyric acid receptor subunit theta [K05192]
GABRP (119036225): gamma-aminobutyric acid receptor subunit pi [K05189]
PRKACB (119062886): cAMP-dependent protein kinase catalytic subunit beta isoform X1 [K04345; EC 2.7.11.11]
PRKACA (119049690): cAMP-dependent protein kinase catalytic subunit alpha [K04345; EC 2.7.11.11]
SRC (119063248): proto-oncogene tyrosine-protein kinase Src [K05704; EC 2.7.10.2]
PRKCA (119036326): protein kinase C alpha type [K02677; EC 2.7.11.13]
PRKCB (119043241): protein kinase C beta type isoform X1 [K19662; EC 2.7.11.13]
PRKCG (119036009): protein kinase C gamma type [K19663; EC 2.7.11.13]
HAP1 (119037569): huntingtin-associated protein 1 isoform X1 [K04647]
GABARAP (119037145): gamma-aminobutyric acid receptor-associated protein [K08341]
GABARAPL2 (119048917): gamma-aminobutyric acid receptor-associated protein-like 2 [K08341]
GABARAPL1 (119065688): gamma-aminobutyric acid receptor-associated protein-like 1 [K08341]
NSF (119062605): vesicle-fusing ATPase isoform X1 [K06027; EC 3.6.4.6]
TRAK2 (119065485): LOW QUALITY PROTEIN: trafficking kinesin-binding protein 2 [K15374]
PLCL1 (119065499): inactive phospholipase C-like protein 1 [K15375]
GPHN (119034793): gephyrin isoform X1 [K15376; EC 2.10.1.1, 2.7.7.75]
SLC12A5 (119063182): solute carrier family 12 member 5 isoform X1 [K23967]
GABRR2 (119038682): gamma-aminobutyric acid receptor subunit rho-2 [K05190]
GABRR1 (119038689): gamma-aminobutyric acid receptor subunit rho-1 isoform X1 [K05190]
CACNA1A (119049676): voltage-dependent P/Q-type calcium channel subunit alpha-1A isoform X1 [K04344]
CACNA1B (119036142): voltage-dependent N-type calcium channel subunit alpha-1B [K04849]
CACNA1C (119051688): voltage-dependent L-type calcium channel subunit alpha-1C isoform X4 [K04850]
CACNA1D (119041393): voltage-dependent L-type calcium channel subunit alpha-1D isoform X7 [K04851]
CACNA1F (119059521): voltage-dependent L-type calcium channel subunit alpha-1F [K04853]
CACNA1S (119060725): voltage-dependent L-type calcium channel subunit alpha-1S [K04857]
GABBR2 (119045908): gamma-aminobutyric acid type B receptor subunit 2 [K04615]
GABBR1 (119065154): gamma-aminobutyric acid type B receptor subunit 1 isoform X1 [K04615]
GNAI2 (119036589): guanine nucleotide-binding protein G(i) subunit alpha-2 [K04630]
GNAI1 (119040343): guanine nucleotide-binding protein G(i) subunit alpha-1 [K04630]
GNAI3 (119054511): guanine nucleotide-binding protein G(i) subunit alpha-3 isoform X1 [K04630]
GNAO1 (119046437): guanine nucleotide-binding protein G(o) subunit alpha isoform X1 [K04534]
GNB1 (119050543): guanine nucleotide-binding protein G(I)/G(S)/G(T) subunit beta-1 [K04536]
GNB2 (119041561): guanine nucleotide-binding protein G(I)/G(S)/G(T) subunit beta-2 [K04537]
GNB3 (119060292): guanine nucleotide-binding protein G(I)/G(S)/G(T) subunit beta-3 [K07825]
GNB4 (119042999): guanine nucleotide-binding protein subunit beta-4 [K04538]
GNB5 (119047600): guanine nucleotide-binding protein subunit beta-5 isoform X1 [K04539]
GNG2 (119056979): guanine nucleotide-binding protein G(I)/G(S)/G(O) subunit gamma-2 [K07826]
GNG3 (119045494): guanine nucleotide-binding protein G(I)/G(S)/G(O) subunit gamma-3 [K04540]
GNG4 (119044222): guanine nucleotide-binding protein G(I)/G(S)/G(O) subunit gamma-4 [K04541]
GNG5 (119062889): guanine nucleotide-binding protein G(I)/G(S)/G(O) subunit gamma-5 [K04542]
GNG7 (119063727): guanine nucleotide-binding protein G(I)/G(S)/G(O) subunit gamma-7 [K04543]
GNG8 (119056651): guanine nucleotide-binding protein G(I)/G(S)/G(O) subunit gamma-8 [K04544]
GNG10 (119054673): guanine nucleotide-binding protein G(I)/G(S)/G(O) subunit gamma-10 [K04545]
GNG11 (119047352): guanine nucleotide-binding protein G(I)/G(S)/G(O) subunit gamma-11 [K04546]
GNG12 (119049326): guanine nucleotide-binding protein G(I)/G(S)/G(O) subunit gamma-12 [K04347]
119049544: putative guanine nucleotide-binding protein G(I)/G(S)/G(O) subunit gamma-14 [K04347]
119049645: putative guanine nucleotide-binding protein G(I)/G(S)/G(O) subunit gamma-14 [K04347]
GNG13 (119058263): guanine nucleotide-binding protein G(I)/G(S)/G(O) subunit gamma-13 isoform X2 [K04547]
GNGT1 (119047351): guanine nucleotide-binding protein G(T) subunit gamma-T1 [K04548]
GNGT2 (119052611): guanine nucleotide-binding protein G(I)/G(S)/G(O) subunit gamma-T2 [K04549]
ADCY1 (119057313): adenylate cyclase type 1 isoform X2 [K08041; EC 4.6.1.1]
ADCY2 (119049317): adenylate cyclase type 2 isoform X1 [K08042; EC 4.6.1.1]
ADCY3 (119050413): adenylate cyclase type 3 isoform X1 [K08043; EC 4.6.1.1]
ADCY4 (119037286): adenylate cyclase type 4 [K08044; EC 4.6.1.1]
ADCY5 (119039523): adenylate cyclase type 5 isoform X1 [K08045; EC 4.6.1.1]
ADCY6 (119042160): adenylate cyclase type 6 [K08046; EC 4.6.1.1]
ADCY7 (119046468): adenylate cyclase type 7 isoform X2 [K08047; EC 4.6.1.1]
ADCY8 (119064806): adenylate cyclase type 8 isoform X3 [K08048; EC 4.6.1.1]
ADCY9 (119056281): adenylate cyclase type 9 [K08049; EC 4.6.1.1]
KCNJ6 (119035740): G protein-activated inward rectifier potassium channel 2 [K05000]
SLC6A1 (119044801): sodium- and chloride-dependent GABA transporter 1 isoform X1 [K05034]
SLC6A13 (119040827): sodium- and chloride-dependent GABA transporter 2 [K05046]
SLC6A11 (119044783): sodium- and chloride-dependent GABA transporter 3 [K05044]
119041428: sodium- and chloride-dependent GABA transporter 3-like [K05044]
SLC6A12 (119040817): sodium- and chloride-dependent betaine transporter isoform X1 [K05045]
119039442: glutamine synthetase 2 cytoplasmic-like [K01915; EC 6.3.1.2]
GLUL (119049602): glutamine synthetase [K01915; EC 6.3.1.2]
119049888: glutamine synthetase [K01915; EC 6.3.1.2]
SLC38A3 (119036584): sodium-coupled neutral amino acid transporter 3 [K13576]

Compounds on the reference map, across all species:
L-Glutamate; 2-Oxoglutarate; Succinate; L-Glutamine; Calcium cation; Potassium cation; 4-Aminobutanoate; 3',5'-Cyclic AMP; Cl-

Related pathways:
Citrate cycle (TCA cycle); Alanine, aspartate and glutamate metabolism; Endocytosis; Synaptic vesicle cycle
